A KEGG organism pathway
Organism: Mesobacillus subterraneus (Prokaryotes > Bacteria > Bacilli > Mesobacillus)
The steps and any description are KEGG's general ones. This genome's genes are matched to them by orthology.

Reactions
  Daidzin => Daidzein. Daidzin + H2O <=> Daidzein + beta-D-Glucose (R13051, EC 3.2.1.21). Catalysed by beta-glucosidase: LC048_02605, LC048_11155.
  Genistin => Genistein. Genistin + H2O <=> Genistein + beta-D-Glucose (R13052, EC 3.2.1.21). Catalysed by beta-glucosidase: LC048_02605, LC048_11155.
  Isoquercitrin => Quercetin. Isoquercitrin + H2O <=> Quercetin + beta-D-Glucose (R13065, EC 3.2.1.21). Catalysed by beta-glucosidase: LC048_02605, LC048_11155.
  Naringenin 7-O-beta-D-glucoside => Naringenin. Naringenin 7-O-beta-D-glucoside + H2O <=> Naringenin + beta-D-Glucose (R13081, EC 3.2.1.21). Catalysed by beta-glucosidase: LC048_02605, LC048_11155.

Name of this pathway: Degradation of flavonoids - Mesobacillus subterraneus
KEGG pathway msut00946
Class: Metabolism > Biosynthesis of other secondary metabolites
